Pathway: RNA polymerase - Poecilia formosa (Amazon molly)
KEGG pathway pfor03020
Organism: Poecilia formosa (Amazon molly) (Eukaryotes > Animals > Fishes > other Teleostei)
Genes are placed on KEGG's reference pathway by orthology. The organism may not use every step.
Class: Genetic Information Processing > Transcription

[Genes]
* polr1a (103151704): DNA-directed RNA polymerase I subunit RPA1 [K02999; EC 2.7.7.6]
* polr1b (103148256): DNA-directed RNA polymerase I subunit RPA2 [K03002; EC 2.7.7.6]
* polr1f (103135001): DNA-directed RNA polymerase I subunit RPA43 [K03004]
* polr1e (103130672): DNA-directed RNA polymerase I subunit RPA49 [K03005]
* polr2a (103137507): DNA-directed RNA polymerase II subunit RPB1 [K03006; EC 2.7.7.6]
* polr2l (107836462): DNA-directed RNA polymerases I, II, and III subunit RPABC5 [K03007]
* polr2j (103131230): DNA-directed RNA polymerase II subunit RPB11 [K03008]
* polr2k (103135173): DNA-directed RNA polymerases I, II, and III subunit RPABC4 [K03009]
* polr2b (103131212): DNA-directed RNA polymerase II subunit RPB2 isoform X1 [K03010; EC 2.7.7.6]
* polr2c (103142435): DNA-directed RNA polymerase II subunit RPB3 [K03011]
* polr2d (103152974): DNA-directed RNA polymerase II subunit RPB4 [K03012]
* polr2eb (103155164): DNA-directed RNA polymerases I, II, and III subunit RPABC1 [K03013]
* polr2f (103143622): DNA-directed RNA polymerases I, II, and III subunit RPABC2 [K03014]
* polr2g (103147505): DNA-directed RNA polymerase II subunit RPB7 [K03015]
* polr2h (103130246): DNA-directed RNA polymerases I, II, and III subunit RPABC3 [K03016]
* polr2i (103154599): DNA-directed RNA polymerase II subunit RPB9 [K03017]
* polr3a (103142306): DNA-directed RNA polymerase III subunit RPC1 [K03018; EC 2.7.7.6]
* 103142344: DNA-directed RNA polymerase III subunit RPC1-like [K03018; EC 2.7.7.6]
* polr3k (103143774): DNA-directed RNA polymerase III subunit RPC11 [K03019]
* polr1d (103139890): DNA-directed RNA polymerases I and III subunit RPAC2 [K03020]
* polr3b (103133692): DNA-directed RNA polymerase III subunit RPC2 [K03021; EC 2.7.7.6]
* polr3h (103153418): DNA-directed RNA polymerase III subunit RPC8 [K03022]
* polr3c (103140772): DNA-directed RNA polymerase III subunit RPC3 [K03023]
* polr3g (103145430): DNA-directed RNA polymerase III subunit RPC7 [K03024]
* polr3glb (103155078): DNA-directed RNA polymerase III subunit RPC7 [K03024]
* polr3f (103130115): DNA-directed RNA polymerase III subunit RPC6 [K03025]
* 103142542: DNA-directed RNA polymerase III subunit RPC4 [K03026]
* polr3d (103146105): DNA-directed RNA polymerase III subunit RPC4 [K03026]
* 103154291: DNA-directed RNA polymerases I and III subunit RPAC1-like [K03027]
* polr3e (103145150): DNA-directed RNA polymerase III subunit RPC5 [K14721]
* polr2m (107833327): DNA-directed RNA polymerase II subunit GRINL1A [K21987]
* crcp (103139116): DNA-directed RNA polymerase III subunit RPC9 [K25304]
* polr1g (103138291): DNA-directed RNA polymerase I subunit RPA34 [K25436]
